Organism: Polaribacter porphyrae. Proteins placed by automatic annotation (unreviewed entries).

Member: enoyl-[acyl-carrier-protein] reductase (NADH) (EC 1.3.1.9); trans-2-enoyl-CoA reductase (NAD(+)) (EC 1.3.1.44). Genes: fabV (BTO18_02060, A0A2S7WKB3)
  a 2,3-saturated acyl-[ACP] + NAD(+) = a (2E)-enoyl-[ACP] + NADH + H(+) [RHEA:10240]
  a 2,3-saturated acyl-CoA + NAD(+) = a (2E)-enoyl-CoA + NADH + H(+) [RHEA:18177]
Member: beta-ketoacyl-[acyl-carrier-protein] synthase III (EC 2.3.1.180). Genes: fabH (BTO18_02590, A0A2S7WKK8), fabH (BTO18_13190, A0A2S7WR56)
  malonyl-[ACP] + acetyl-CoA + H(+) = 3-oxobutanoyl-[ACP] + CO2 + CoA [RHEA:12080]
Member: 3-oxoacyl-[acyl-carrier-protein] reductase (EC 1.1.1.100). Genes: BTO18_01110 (A0A2S7WJT5)
  a (3R)-hydroxyacyl-[ACP] + NADP(+) = a 3-oxoacyl-[ACP] + NADPH + H(+) [RHEA:17397]
Member: beta-ketoacyl-[acyl-carrier-protein] synthase I (EC 2.3.1.41); beta-ketoacyl-[acyl-carrier-protein] synthase II (EC 2.3.1.179). Genes: BTO18_11665 (A0A2S7WQ96)
  a fatty acyl-[ACP] + malonyl-[ACP] + H(+) = a 3-oxoacyl-[ACP] + holo-[ACP] + CO2 [RHEA:22836]
  (9Z)-hexadecenoyl-[ACP] + malonyl-[ACP] + H(+) = 3-oxo-(11Z)-octadecenoyl-[ACP] + holo-[ACP] + CO2 [RHEA:55040]
Other members. Genes: acpP (BTO18_11660, A0A2S7WQB0), BTO18_13195 (A0A2S7WR50)

Pathway: fatty acid biosynthesis (lipid metabolism) in Polaribacter porphyrae.
